# Fatty acid degradation - Providencia hangzhouensis
KEGG pathway phag00071
Organism: Providencia hangzhouensis (Prokaryotes > Bacteria > Enterobacteria > Providencia)
The steps and any description are KEGG's general ones. This genome's genes are matched to them by orthology.
Class: Metabolism > Lipid metabolism

beta-Oxidation (module M00087, complete in this genome):
1. Palmitoyl-CoA => trans-Hexadec-2-enoyl-CoA. Palmitoyl-CoA + FAD <=> trans-Hexadec-2-enoyl-CoA + FADH2 (R01279, EC 1.3.99.-). Catalysed by acyl-CoA dehydrogenase: fadE (PZ638_04330).
2. trans-Hexadec-2-enoyl-CoA <=> (S)-3-Hydroxyhexadecanoyl-CoA. (S)-3-Hydroxyhexadecanoyl-CoA <=> trans-Hexadec-2-enoyl-CoA + H2O (R04738, EC 4.2.1.17). Catalysed by enoyl-CoA hydratase: paaF (PZ638_00875); 3-hydroxyacyl-CoA dehydrogenase / enoyl-CoA hydratase / 3-hydroxybutyryl-CoA epimerase: fadJ (PZ638_07875); 3-hydroxyacyl-CoA dehydrogenase / enoyl-CoA hydratase / 3-hydroxybutyryl-CoA epimerase / enoyl-CoA isomerase: fadB (PZ638_02765).
3. (S)-3-Hydroxyhexadecanoyl-CoA <=> 3-Oxopalmitoyl-CoA. (S)-3-Hydroxyhexadecanoyl-CoA + NAD+ <=> 3-Oxopalmitoyl-CoA + NADH + H+ (R04737, EC 1.1.1.35). Catalysed by 3-hydroxyacyl-CoA dehydrogenase / enoyl-CoA hydratase / 3-hydroxybutyryl-CoA epimerase: fadJ; 3-hydroxyacyl-CoA dehydrogenase / enoyl-CoA hydratase / 3-hydroxybutyryl-CoA epimerase / enoyl-CoA isomerase: fadB.
4. 3-Oxopalmitoyl-CoA <=> Tetradecanoyl-CoA + Acetyl-CoA. Tetradecanoyl-CoA + Acetyl-CoA <=> CoA + 3-Oxopalmitoyl-CoA (R03991, EC 2.3.1.16). Catalysed by acetyl-CoA acyltransferase: fadA (PZ638_02760), fadI (PZ638_07870).
5. Tetradecanoyl-CoA => trans-Tetradec-2-enoyl-CoA. Tetradecanoyl-CoA + FAD <=> trans-Tetradec-2-enoyl-CoA + FADH2 (R03990, EC 1.3.99.-). Catalysed by acyl-CoA dehydrogenase: fadE.
6. trans-Tetradec-2-enoyl-CoA <=> (S)-3-Hydroxytetradecanoyl-CoA. (S)-3-Hydroxytetradecanoyl-CoA <=> trans-Tetradec-2-enoyl-CoA + H2O (R04740, EC 4.2.1.17). Catalysed by enoyl-CoA hydratase: paaF; 3-hydroxyacyl-CoA dehydrogenase / enoyl-CoA hydratase / 3-hydroxybutyryl-CoA epimerase: fadJ; 3-hydroxyacyl-CoA dehydrogenase / enoyl-CoA hydratase / 3-hydroxybutyryl-CoA epimerase / enoyl-CoA isomerase: fadB.
7. (S)-3-Hydroxytetradecanoyl-CoA <=> 3-Oxotetradecanoyl-CoA. (S)-3-Hydroxytetradecanoyl-CoA + NAD+ <=> 3-Oxotetradecanoyl-CoA + NADH (R04739, EC 1.1.1.35). Catalysed by 3-hydroxyacyl-CoA dehydrogenase / enoyl-CoA hydratase / 3-hydroxybutyryl-CoA epimerase: fadJ; 3-hydroxyacyl-CoA dehydrogenase / enoyl-CoA hydratase / 3-hydroxybutyryl-CoA epimerase / enoyl-CoA isomerase: fadB.
8. 3-Oxotetradecanoyl-CoA <=> Lauroyl-CoA + Acetyl-CoA. Lauroyl-CoA + Acetyl-CoA <=> CoA + 3-Oxotetradecanoyl-CoA (R03858, EC 2.3.1.16). Catalysed by acetyl-CoA acyltransferase: fadA, fadI.
9. Lauroyl-CoA => 2-trans-Dodecenoyl-CoA. Lauroyl-CoA + FAD <=> 2-trans-Dodecenoyl-CoA + FADH2 (R03857, EC 1.3.99.-). Catalysed by acyl-CoA dehydrogenase: fadE.
10. 2-trans-Dodecenoyl-CoA <=> (S)-3-Hydroxydodecanoyl-CoA. (S)-3-Hydroxydodecanoyl-CoA <=> 2-trans-Dodecenoyl-CoA + H2O (R04170, EC 4.2.1.17). Catalysed by enoyl-CoA hydratase: paaF; 3-hydroxyacyl-CoA dehydrogenase / enoyl-CoA hydratase / 3-hydroxybutyryl-CoA epimerase: fadJ; 3-hydroxyacyl-CoA dehydrogenase / enoyl-CoA hydratase / 3-hydroxybutyryl-CoA epimerase / enoyl-CoA isomerase: fadB.
11. (S)-3-Hydroxydodecanoyl-CoA <=> 3-Oxododecanoyl-CoA. (S)-3-Hydroxydodecanoyl-CoA + NAD+ <=> 3-Oxododecanoyl-CoA + NADH + H+ (R04741, EC 1.1.1.35). Catalysed by 3-hydroxyacyl-CoA dehydrogenase / enoyl-CoA hydratase / 3-hydroxybutyryl-CoA epimerase: fadJ; 3-hydroxyacyl-CoA dehydrogenase / enoyl-CoA hydratase / 3-hydroxybutyryl-CoA epimerase / enoyl-CoA isomerase: fadB.
12. 3-Oxododecanoyl-CoA <=> Decanoyl-CoA + Acetyl-CoA. Decanoyl-CoA + Acetyl-CoA <=> CoA + 3-Oxododecanoyl-CoA (R04742, EC 2.3.1.16). Catalysed by acetyl-CoA acyltransferase: fadA, fadI.
13. Decanoyl-CoA => trans-Dec-2-enoyl-CoA. Decanoyl-CoA + FAD <=> trans-Dec-2-enoyl-CoA + FADH2 (R04754, EC 1.3.99.-). Catalysed by acyl-CoA dehydrogenase: fadE.
14. trans-Dec-2-enoyl-CoA <=> (S)-Hydroxydecanoyl-CoA. (S)-Hydroxydecanoyl-CoA <=> trans-Dec-2-enoyl-CoA + H2O (R04744, EC 4.2.1.17). Catalysed by enoyl-CoA hydratase: paaF; 3-hydroxyacyl-CoA dehydrogenase / enoyl-CoA hydratase / 3-hydroxybutyryl-CoA epimerase: fadJ; 3-hydroxyacyl-CoA dehydrogenase / enoyl-CoA hydratase / 3-hydroxybutyryl-CoA epimerase / enoyl-CoA isomerase: fadB.
15. (S)-Hydroxydecanoyl-CoA <=> 3-Oxodecanoyl-CoA. Reaction R04743. No gene is listed for this step.
16. 3-Oxodecanoyl-CoA <=> Octanoyl-CoA + Acetyl-CoA. Octanoyl-CoA + Acetyl-CoA <=> CoA + 3-Oxodecanoyl-CoA (R03778, EC 2.3.1.16). Catalysed by acetyl-CoA acyltransferase: fadA, fadI.
17. Octanoyl-CoA => trans-Oct-2-enoyl-CoA. Octanoyl-CoA + FAD <=> trans-Oct-2-enoyl-CoA + FADH2 (R03777, EC 1.3.99.-). Catalysed by acyl-CoA dehydrogenase: fadE.
18. trans-Oct-2-enoyl-CoA <=> (S)-3-Hydroxyoctanoyl-CoA. (S)-3-Hydroxyoctanoyl-CoA <=> trans-Oct-2-enoyl-CoA + H2O (R04746, EC 4.2.1.17). Catalysed by enoyl-CoA hydratase: paaF; 3-hydroxyacyl-CoA dehydrogenase / enoyl-CoA hydratase / 3-hydroxybutyryl-CoA epimerase: fadJ; 3-hydroxyacyl-CoA dehydrogenase / enoyl-CoA hydratase / 3-hydroxybutyryl-CoA epimerase / enoyl-CoA isomerase: fadB.
19. (S)-3-Hydroxyoctanoyl-CoA <=> 3-Oxooctanoyl-CoA. (S)-3-Hydroxyoctanoyl-CoA + NAD+ <=> 3-Oxooctanoyl-CoA + NADH + H+ (R04745, EC 1.1.1.35). Catalysed by 3-hydroxyacyl-CoA dehydrogenase / enoyl-CoA hydratase / 3-hydroxybutyryl-CoA epimerase: fadJ; 3-hydroxyacyl-CoA dehydrogenase / enoyl-CoA hydratase / 3-hydroxybutyryl-CoA epimerase / enoyl-CoA isomerase: fadB.
20. 3-Oxooctanoyl-CoA <=> Hexanoyl-CoA + Acetyl-CoA. Hexanoyl-CoA + Acetyl-CoA <=> CoA + 3-Oxooctanoyl-CoA (R04747, EC 2.3.1.16). Catalysed by acetyl-CoA acyltransferase: fadA, fadI.
21. Hexanoyl-CoA => trans-Hex-2-enoyl-CoA. Hexanoyl-CoA + FAD <=> trans-Hex-2-enoyl-CoA + FADH2 (R04751, EC 1.3.99.-). Catalysed by acyl-CoA dehydrogenase: fadE.
22. trans-Hex-2-enoyl-CoA <=> (S)-Hydroxyhexanoyl-CoA. (S)-Hydroxyhexanoyl-CoA <=> trans-Hex-2-enoyl-CoA + H2O (R04749, EC 4.2.1.17). Catalysed by enoyl-CoA hydratase: paaF; 3-hydroxyacyl-CoA dehydrogenase / enoyl-CoA hydratase / 3-hydroxybutyryl-CoA epimerase: fadJ; 3-hydroxyacyl-CoA dehydrogenase / enoyl-CoA hydratase / 3-hydroxybutyryl-CoA epimerase / enoyl-CoA isomerase: fadB.
23. (S)-Hydroxyhexanoyl-CoA <=> 3-Oxohexanoyl-CoA. (S)-Hydroxyhexanoyl-CoA + NAD+ <=> 3-Oxohexanoyl-CoA + NADH + H+ (R04748, EC 1.1.1.35). Catalysed by 3-hydroxyacyl-CoA dehydrogenase / enoyl-CoA hydratase / 3-hydroxybutyryl-CoA epimerase: fadJ; 3-hydroxyacyl-CoA dehydrogenase / enoyl-CoA hydratase / 3-hydroxybutyryl-CoA epimerase / enoyl-CoA isomerase: fadB.
24. 3-Oxohexanoyl-CoA <=> Butanoyl-CoA + Acetyl-CoA. Acetyl-CoA + Butanoyl-CoA <=> CoA + 3-Oxohexanoyl-CoA (R01177, EC 2.3.1.16, 2.3.1.9). Catalysed by acetyl-CoA C-acetyltransferase: PZ638_18195; acetyl-CoA acyltransferase: fadA, fadI.
25. Butanoyl-CoA => Crotonoyl-CoA. Butanoyl-CoA + FAD <=> FADH2 + Crotonoyl-CoA (R01175, EC 1.3.99.-). Catalysed by acyl-CoA dehydrogenase: fadE.
26. Crotonoyl-CoA <=> (S)-3-Hydroxybutanoyl-CoA. (S)-3-Hydroxybutanoyl-CoA <=> Crotonoyl-CoA + H2O (R03026, EC 4.2.1.17). Catalysed by enoyl-CoA hydratase: paaF; 3-hydroxyacyl-CoA dehydrogenase / enoyl-CoA hydratase / 3-hydroxybutyryl-CoA epimerase: fadJ; 3-hydroxyacyl-CoA dehydrogenase / enoyl-CoA hydratase / 3-hydroxybutyryl-CoA epimerase / enoyl-CoA isomerase: fadB.
27. (S)-3-Hydroxybutanoyl-CoA <=> Acetoacetyl-CoA. (S)-3-Hydroxybutanoyl-CoA + NAD+ <=> Acetoacetyl-CoA + NADH + H+ (R01975, EC 1.1.1.35). Catalysed by 3-hydroxyacyl-CoA dehydrogenase / enoyl-CoA hydratase / 3-hydroxybutyryl-CoA epimerase: fadJ; 3-hydroxyacyl-CoA dehydrogenase / enoyl-CoA hydratase / 3-hydroxybutyryl-CoA epimerase / enoyl-CoA isomerase: fadB.
28. Acetoacetyl-CoA <=> Acetyl-CoA. 2 Acetyl-CoA <=> CoA + Acetoacetyl-CoA (R00238, EC 2.3.1.16, 2.3.1.9). Catalysed by acetyl-CoA C-acetyltransferase: PZ638_18195; acetyl-CoA acyltransferase: fadA, fadI.

Further reactions:
* Hexadecanoic acid <=> Palmitoyl-CoA. ATP + Hexadecanoic acid + CoA <=> AMP + Palmitoyl-CoA + Diphosphate (R01280, EC 6.2.1.3). Catalysed by long-chain-fatty-acid---CoA ligase: PZ638_06045, fadD (PZ638_11400).
* (S)-3-Hydroxybutanoyl-CoA <=> (R)-3-Hydroxybutanoyl-CoA (R03276, EC 5.1.2.3). Catalysed by 3-hydroxyacyl-CoA dehydrogenase / enoyl-CoA hydratase / 3-hydroxybutyryl-CoA epimerase: fadJ; 3-hydroxyacyl-CoA dehydrogenase / enoyl-CoA hydratase / 3-hydroxybutyryl-CoA epimerase / enoyl-CoA isomerase: fadB.
* Acyl-carrier protein + Long-chain fatty acid <=> Long-chain acyl-[acyl-carrier protein]. ATP + Long-chain fatty acid + Acyl-carrier protein <=> AMP + Diphosphate + Long-chain acyl-[acyl-carrier protein] (R01406, EC 6.2.1.20). Catalysed by acyl-[acyl-carrier-protein]-phospholipid O-acyltransferase / long-chain-fatty-acid--[acyl-carrier-protein] ligase: aas (PZ638_04440).
* cis,cis-3,6-Dodecadienoyl-CoA <=> trans,cis-Lauro-2,6-dienoyl-CoA (R04756, EC 5.3.3.8). Catalysed by 3-hydroxyacyl-CoA dehydrogenase / enoyl-CoA hydratase / 3-hydroxybutyryl-CoA epimerase / enoyl-CoA isomerase: fadB.
* Primary alcohol <=> Aldehyde. Primary alcohol + NAD+ <=> Aldehyde + NADH + H+ (R00623, EC 1.1.1.1). Catalysed by S-(hydroxymethyl)glutathione dehydrogenase / alcohol dehydrogenase: PZ638_06550; acetaldehyde dehydrogenase / alcohol dehydrogenase: adhE (PZ638_10210).
* Oxidized rubredoxin => Reduced rubredoxin. 2 Reduced rubredoxin + NAD+ + H+ <=> 2 Oxidized rubredoxin + NADH (R02000, EC 1.18.1.3). Catalysed by 3-phenylpropionate/trans-cinnamate dioxygenase ferredoxin reductase component: PZ638_16585.

Modules complete in this genome:
* beta-Oxidation, acyl-CoA synthesis (M00086)
* beta-Oxidation (M00087)
